ethanolamine utilization in Candidatus Gallimonas merdigallinarum
Subsystem of Gallimonas_merdigallinarum_corn_gapFilled_adapted (ParkinsonLab/Chicken_microbiome), a genome-scale metabolic model of Candidatus Gallimonas merdigallinarum. It holds 3 reactions and 3 genes.

1. acetyl-CoA:phosphate acetyltransferase (rxn00173_c0), EC 2.3.1.8
   Phosphate + Acetyl-CoA <=> CoA + Acetylphosphate  (cytosol)
   Genes: k141_947_4210_3224

2. ATP:acetate phosphotransferase (rxn00225_c0), EC 2.7.2.1
   ATP + Acetate <=> ADP + Acetylphosphate  (cytosol)
   Genes: k141_947_3172_1994

3. Glycerol:NAD+ oxidoreductase (rxn00763_c0), EC 1.1.1.21, 1.1.1.139
   NAD + Glycerol <=> H+ + NADH + D-Glyceraldehyde  (cytosol)
   Genes: k141_935_1976_1185

Genes: k141_947_4210_3224, k141_947_3172_1994, k141_935_1976_1185